A KEGG organism pathway
Organism: Desulfobacula toluolica (Prokaryotes > Bacteria > Thermodesulfobacteriota > Desulfobacula)
Derived from the reference map by orthology, which does not show that the pathway is active here.

Interactions and regulation (reference wiring, genes placed by orthology):
iscS activates tst.
iscS activates moeB2/TOL2_C15800 [moeB].
thiS activates thiF.

Genes:
mnmA (TOL2_C21120): MnmA: tRNA-specific 2-thiouridylase [K00566; EC 2.8.1.13]
tst (TOL2_C40790): Tst: predicted thiosulfate sulfurtransferase [K01011; EC 2.8.1.1, 2.8.1.2]
thiF (TOL2_C00580): ThiF: thiamine biosynthesis protein [K03148; EC 2.7.7.73]
thiS (TOL2_C00610): sulfur carrier protein [K03154]
moaC (TOL2_C08570): MoaC: molybdopterin biosynthesis protein C [K03637; EC 4.6.1.17]
moaB (TOL2_C08530): MoaB: molybdenum cofactor biosynthesis protein B [K03638; EC 2.7.7.75]
moaA (TOL2_C10690): MoaA: molybdenum cofactor biosynthesis protein A [K03639; EC 4.1.99.22]
TOL2_C35190: putative oxidoreductase [K03639; EC 4.1.99.22]
iscS (TOL2_C02620): IscS: cysteine desulfurase [K04487; EC 2.8.1.7]
TOL2_C15800: ThiF/MoeB family protein [K21029; EC 2.7.7.80]
moeB2 (TOL2_C24830): MoeB2: molybdopterin biosynthesis protein [K21029; EC 2.7.7.80]

This pathway is Sulfur relay system - Desulfobacula toluolica.
KEGG pathway dto04122
Class: Genetic Information Processing > Folding, sorting and degradation
